Pathway: Other types of O-glycan biosynthesis - Cheilinus undulatus (humphead wrasse)
KEGG pathway cud00514
Organism: Cheilinus undulatus (humphead wrasse) (Eukaryotes > Animals > Fishes > other Teleostei)
Genes are placed on KEGG's reference pathway by orthology. The organism may not use every step.
Class: Metabolism > Glycan biosynthesis and metabolism

Reactions
  UDP-alpha-D-galactose + Procollagen 5-hydroxy-L-lysine <=> UDP + 5-(D-Galactosyloxy)-L-lysine-procollagen (R03380, EC 2.4.1.50). Catalysed by collagen beta-1,O-galactosyltransferase: 121509140, colgalt2b (121512345), cercam (121525083), colgalt1a (121529114); lysyl hydroxylase/galactosyltransferase/glucosyltransferase: plod3 (121504490).
  UDP-glucose + 5-(D-Galactosyloxy)-L-lysine-procollagen <=> UDP + 1,2-D-Glucosyl-5-D-(galactosyloxy)-L-lysine-procollagen (R04491, EC 2.4.1.66). Catalysed by lysyl hydroxylase/galactosyltransferase/glucosyltransferase: plod3.
  UDP-N-acetyl-D-galactosamine + [Protein]-L-serine <=> UDP + Tn antigen (R05907, EC 2.4.1.41). Catalysed by polypeptide N-acetylgalactosaminyltransferase: 121505575, 121507796, 121507797, galnt7 (121508245), galnt2 (121508815), galnt9 (121510172), galnt18b (121510187), galnt1 (121513641), galnt18a (121514617), 121515482, galnt6 (121517413), 121518347, 121519000, galnt14 (121521524), galnt3 (121522132), galnt13 (121522743), 121523126, galnt17 (121523152), 121523220, 121523299, galnt4 (121524041), galnt12 (121524536), galnt16 (121526369), galnt11 (121527634).
  UDP-D-galactose + Tn antigen <=> UDP + Thomsen-Friedenreich antigen (R05908, EC 2.4.1.122). Catalysed by glycoprotein-N-acetylgalactosamine 3-beta-galactosyltransferase: 121504863, 121504975, 121507007, 121507409, 121507450, c1galt1la (121518214), 121523278, 121524184; C1GALT1-specific chaperone 1: c1galt1c1 (121515933).
  Dolichyl phosphate D-mannose + [Protein]-L-serine <=> Dolichyl phosphate + G13027 (R07620, EC 2.4.1.109). Catalysed by dolichyl-phosphate-mannose-protein mannosyltransferase: pomt1 (121510530), pomt2 (121525834).
  UDP-D-xylose + G13051 <=> UDP + G03532 (R09290, EC 2.4.2.42). Catalysed by UDP-D-xylose:beta-D-glucoside alpha-1,3-D-xylosyltransferase: gxylt1b (121505196), 121514471, 121517000, gxylt2 (121529045).
  GDP-L-fucose + [Protein]-L-serine <=> GDP + G13052 (R09295, EC 2.4.1.221). Catalysed by peptide-O-fucosyltransferase: pofut1 (121517391), pofut2 (121522314).
  UDP-N-acetyl-D-glucosamine + G13052 <=> UDP + G13053 (R09296, EC 2.4.1.222). Catalysed by fringe: lfng (121503818), mfng (121508129), 121508164, rfng (121528288).
  CMP-N-acetylneuraminate + G13054 <=> CMP + G05914 (R09297, EC 2.4.3.6). Catalysed by N-acetyllactosaminide alpha-2,3-sialyltransferase (sialyltransferase 6): st3gal3a (121511990), st3gal3b (121520739).
  CMP-N-acetylneuraminate + G13054 <=> CMP + G10982 (R09298, EC 2.4.3.1). Catalysed by beta-galactoside alpha-2,6-sialyltransferase (sialyltransferase 1): st6gal1 (121519008); beta-galactoside alpha-2,6-sialyltransferase (sialyltransferase 2): st6gal2a (121522671).
  UDP-D-galactose + G13053 <=> UDP + G13054 (R09299, EC 2.4.1.-). Catalysed by beta-1,4-galactosyltransferase 1: b4galt1l (121516558), 121527509, 121527692, 121527693; beta-1,4-galactosyltransferase 2: b4galt2 (121519912); beta-1,4-galactosyltransferase 3: si:dkey-199f5.8 (121513435), b4galt3 (121517984).
  UDP-N-acetyl-D-glucosamine + [Protein]-L-serine <=> UDP + G12573 (R09304, EC 2.4.1.255). Catalysed by protein O-GlcNAc transferase: ogt.1 (121516702); EGF domain-specific O-GlcNAc transferase: eogt (121527996).
  UDP-D-glucose + [Protein]-L-serine <=> UDP + G13051 (R09315, EC 2.4.1.376). Catalysed by EGF-domain serine glucosyl/xylosyltransferase: poglut1 (121506500).
  UDP-D-glucose + G13052 <=> UDP + G10981 (R09316, EC 2.4.1.-). Catalysed by UDP-glucose:O-linked fucose beta-1,3-glucosyltransferase: b3glctb (121518311), b3glcta (121526258).
  UDP-D-xylose + G03532 <=> UDP + G10913 (R12637, EC 2.4.2.62). Catalysed by xylosyl alpha-1,3-xylosyltransferase: xxylt1 (121512472).

Other genes on the map
  pofut4 (121516430): peptide-O-fucosyltransferase [K11257; EC 2.4.1.221]
